Organism: Saccharum spontaneum
Source: MapMan bin assignment (PLAZA 5.0)

Genes assigned to this bin (123):
Sspon.08G0011610-1T, Sspon.05G0008130-2B, Sspon.08G0029740-1D, Sspon.08G0011610-1A, Sspon.06G0007070-2D, Sspon.02G0044470-2C, Sspon.08G0006400-1P, Sspon.08G0006400-2P, Sspon.05G0010730-3D, Sspon.08G0011550-4D, Sspon.02G0027560-3C, Sspon.07G0020680-2B, Sspon.02G0056530-1D, Sspon.05G0010720-3C, Sspon.08G0022210-2D, Sspon.01G0000160-1A, Sspon.03G0014060-1A, Sspon.05G0017080-1A, Sspon.08G0011550-5P, Sspon.08G0011550-2P, Sspon.07G0020690-1A, Sspon.03G0018310-2B, Sspon.02G0042310-1B, Sspon.08G0006400-3D, Sspon.07G0020690-2C,
Sspon.02G0027560-4D, Sspon.05G0017070-1T, Sspon.04G0026120-2D, Sspon.02G0042310-1P, Sspon.06G0022110-2C, Sspon.03G0017900-1A, Sspon.02G0044510-1B, Sspon.05G0010730-2C, Sspon.06G0007070-1A, Sspon.02G0042310-2C, Sspon.05G0010720-1T, Sspon.05G0017070-3D, Sspon.05G0032770-1C, Sspon.03G0035380-3D, Sspon.03G0018310-1A, Sspon.05G0025630-1B, Sspon.02G0037380-1B, Sspon.05G0010730-1T, Sspon.05G0010720-4D, Sspon.02G0044470-1B, Sspon.04G0001210-2C, Sspon.05G0003130-1A, Sspon.05G0017080-2D, Sspon.08G0011550-3C, Sspon.02G0044480-1B,
Sspon.02G0013140-1A, Sspon.04G0005350-1A, Sspon.05G0003130-2B, Sspon.02G0037380-2C, Sspon.05G0008130-3C, Sspon.08G0006400-2C, Sspon.03G0014060-2C, Sspon.08G0011550-2B, Sspon.02G0018900-1A, Sspon.02G0027560-1A, Sspon.05G0010730-1A, Sspon.07G0020680-3C, Sspon.03G0017900-2C, Sspon.02G0037380-1P, Sspon.07G0034100-1C, Sspon.07G0020680-1A, Sspon.08G0022210-1B, Sspon.03G0018310-1T, Sspon.04G0031020-2D, Sspon.05G0017070-1A, Sspon.08G0011550-1A, Sspon.05G0014880-3D, Sspon.02G0027560-2B, Sspon.04G0011060-3C, Sspon.05G0025620-1B,
Sspon.04G0001210-3D, Sspon.04G0005350-3C, Sspon.02G0044500-1B, Sspon.03G0025220-2B, Sspon.03G0018330-2B, Sspon.01G0000160-2D, Sspon.05G0008130-4D, Sspon.03G0037610-1B, Sspon.08G0011550-2T, Sspon.08G0010980-4D, Sspon.07G0012170-1A, Sspon.05G0010720-1A, Sspon.08G0011550-1P, Sspon.03G0017900-1P, Sspon.05G0010720-2B, Sspon.03G0018310-3T, Sspon.03G0035380-2C, Sspon.03G0018310-2T, Sspon.03G0025220-1A, Sspon.02G0027560-1P, Sspon.02G0042310-3D, Sspon.05G0000920-1A, Sspon.07G0034090-1C, Sspon.04G0011060-1A, Sspon.08G0011550-3P,
Sspon.05G0017070-2B, Sspon.08G0011550-1T, Sspon.05G0010740-1A, Sspon.03G0000750-2B, Sspon.04G0011060-2B, Sspon.07G0034100-2D, Sspon.05G0008130-1A, Sspon.04G0026120-1B, Sspon.04G0005350-2B, Sspon.06G0022110-1B, Sspon.05G0000910-1A, Sspon.08G0011610-2D, Sspon.08G0011620-1A, Sspon.02G0013140-2D, Sspon.07G0034100-1P, Sspon.07G0020700-1A, Sspon.08G0006400-1A, Sspon.03G0018310-3C, Sspon.08G0011550-4P, Sspon.08G0011550-3T, Sspon.08G0029260-1D, Sspon.03G0035380-1B, Sspon.04G0005350-4D

MapMan bin: Enzyme classification > EC_1 oxidoreductases > EC_1.3 oxidoreductase acting on CH-CH group of donor
Identifier: 50.1.3
Parent bin: Enzyme classification > EC_1 oxidoreductases
